# External stimuli response > gravity > sensing and signalling > transcription factor (SCR)

Organism: Punica granatum
Source: MapMan bin assignment (PLAZA 5.0)

Genes assigned to this bin (1):
- PGR004G0449

Identifier: 26.3.1.5
Parent bin: External stimuli response > gravity > sensing and signalling
